Pathway: Two-component system - Melittangium boletus
KEGG pathway mbd02020
Organism: Melittangium boletus (Prokaryotes > Bacteria > Myxococcota > Melittangium)
Genes are placed on KEGG's reference pathway by orthology. The organism may not use every step.
Only part of this genome's gene assignments is listed here.
Class: Environmental Information Processing > Signal transduction

Two-component signal transduction systems enable bacteria to sense, respond, and adapt to changes in their environment or in their intracellular state. Each two-component system consists of a sensor protein-histidine kinase (HK) and a response regulator (RR). In the prototypical two-component pathway, the sensor HK phosphorylates its own conserved His residue in response to a signal(s) in the environment. Subsequently, the phosphoryl group of HK is transferred onto a specific Asp residue on the RR. The activated RR can then effect changes in cellular physiology, often by regulating gene expression. Two-component pathways thus often enable cells to sense and respond to stimuli by inducing changes in transcription.

## Interactions and regulation (reference wiring, genes placed by orthology)
Key: -> activation, -| inhibition, => induced expression, =| repressed expression, --- binding, -+- dissociation, ..> indirect effect, -/- lost interaction, ... state change.
Orthophosphate is linked to MEBOL_005955 [phoR] (relation type not given)
Orthophosphate is linked to MEBOL_007824 [senX3] (relation type not given)
Zinc cation/Lead is linked to MEBOL_001762 [zraS] group (MEBOL_001762 [zraS], MEBOL_003564 [zraS], MEBOL_004591 [zraS], MEBOL_005639 [zraS], MEBOL_006177 [zraS], MEBOL_006179 [zraS], MEBOL_006456 [zraS]) (relation type not given)
the complex of MEBOL_000535 [cheA] group (MEBOL_000535 [cheA], MEBOL_000988 [cheA], MEBOL_001773 [cheA], MEBOL_002439 [cheA], MEBOL_002674 [cheA], MEBOL_002682 [cheA], MEBOL_003725 [cheA], MEBOL_005566 [cheA], MEBOL_005978 [cheA], MEBOL_006343 [cheA], MEBOL_006397 [cheA]) + MEBOL_003634 [mcp] -> MEBOL_005977 [cheY]; MEBOL_000987 [cheB] group (MEBOL_000987 [cheB], MEBOL_001772 [cheB], MEBOL_002675 [cheB], MEBOL_003726 [cheB], MEBOL_005567 [cheB], MEBOL_005983 [cheB], MEBOL_006344 [cheB], MEBOL_006393 [cheB]) (phosphorylation)
MEBOL_000987 [cheB] group -| MEBOL_003634 [mcp] (demethylation)
MEBOL_000539 [cheR] group (MEBOL_000539 [cheR], MEBOL_000945 [cheR], MEBOL_000990 [cheR], MEBOL_001775 [cheR], MEBOL_002671 [cheR], MEBOL_002815 [cheR], MEBOL_005568 [cheR], MEBOL_005982 [cheR], MEBOL_006345 [cheR], MEBOL_006394 [cheR]) -> MEBOL_003634 [mcp] (methylation)
MEBOL_004452 [pleD] is linked to 3',5'-Cyclic diGMP (relation type not given)
3-Hydroxy-palmitic acid methyl ester is linked to MEBOL_003973 [phcS] group (MEBOL_003973 [phcS], MEBOL_004675 [phcS], MEBOL_005883 [phcS], MEBOL_006090 [phcS]) (relation type not given)

## Genes
MEBOL_000539: chemotaxis protein CheR [K00575; EC 2.1.1.80]
MEBOL_000945: Chemotaxis protein methyltransferase CheR [K00575; EC 2.1.1.80]
MEBOL_000990: chemotaxis protein CheR [K00575; EC 2.1.1.80]
MEBOL_001775: SAM-dependent methyltransferase [K00575; EC 2.1.1.80]
MEBOL_002671: chemotaxis protein CheR [K00575; EC 2.1.1.80]
MEBOL_002815: chemotaxis protein CheR [K00575; EC 2.1.1.80]
MEBOL_005568: hypothetical protein [K00575; EC 2.1.1.80]
MEBOL_005982: chemotaxis protein CheR [K00575; EC 2.1.1.80]
MEBOL_006345: methyltransferase [K00575; EC 2.1.1.80]
MEBOL_006394: chemotaxis protein CheR [K00575; EC 2.1.1.80]
MEBOL_007213: acetyl-CoA acetyltransferase [K00626; EC 2.3.1.9]
MEBOL_007473: [protein-PII] uridylyltransferase [K00990; EC 2.7.7.59]
MEBOL_003529: alkaline phosphatase [K01113; EC 3.1.3.1]
MEBOL_000518: endoglucanase [K01179; EC 3.2.1.4]
MEBOL_000684: hypothetical protein [K01179; EC 3.2.1.4]
MEBOL_001951: endoglucanase [K01179; EC 3.2.1.4]
MEBOL_001952: endoglucanase [K01179; EC 3.2.1.4]
MEBOL_003338: macromolecule metabolism protein [K01179; EC 3.2.1.4]
MEBOL_004061: glycosyl hydrolase family 5 [K01179; EC 3.2.1.4]
MEBOL_004542: UDP-N-acetyl glucosamine 2-epimerase [K01791; EC 5.1.3.14]
MEBOL_001287: glutamine synthetase [K01915; EC 6.3.1.2]
MEBOL_002993: glutamine synthetase type II, eukaryotic [K01915; EC 6.3.1.2]
MEBOL_006105: capsule polysaccharide export protein [K01991]
MEBOL_005328: phosphate-binding protein [K02040]
MEBOL_004075: Heme A synthase cytochrome oxidase biogenesis protein Cox15-CtaA [K02259; EC 1.17.99.9]
MEBOL_000072: type II\/IV secretion system ATP hydrolase TadA\/VirB11\/CpaF, TadA subfamily [K02283; EC 7.4.2.8]
MEBOL_004185: type II\/IV secretion system ATP hydrolase TadA\/VirB11\/CpaF, TadA subfamily [K02283; EC 7.4.2.8]
MEBOL_004452: diguanylate cyclase response regulator [K02488; EC 2.7.7.65]
MEBOL_002258: MotA/TolQ/ExbB proton channel [K02556]
MEBOL_005640: hypothetical protein [K02651]
MEBOL_008024: hypothetical protein [K02651]
MEBOL_001440: PAS domain-containing sensor histidine kinase [K02668; EC 2.7.13.3]
MEBOL_003634: methyl-accepting chemotaxis protein [K03406]
MEBOL_000535: signal transduction histidine kinase [K03407; EC 2.7.13.3]
MEBOL_000988: hybrid sensor histidine kinase\/response regulator [K03407; EC 2.7.13.3]
MEBOL_001773: hybrid sensor histidine kinase\/response regulator [K03407; EC 2.7.13.3]
MEBOL_002439: chemotaxis protein CheA [K03407; EC 2.7.13.3]
MEBOL_002674: hybrid sensor histidine kinase\/response regulator [K03407; EC 2.7.13.3]
MEBOL_002682: chemotaxis protein CheA [K03407; EC 2.7.13.3]
MEBOL_003725: signal transduction histidine kinase [K03407; EC 2.7.13.3]
MEBOL_005566: hybrid sensor histidine kinase\/response regulator [K03407; EC 2.7.13.3]
MEBOL_005978: chemotaxis protein CheA [K03407; EC 2.7.13.3]
MEBOL_006343: signal transduction histidine kinase [K03407; EC 2.7.13.3]
MEBOL_006397: chemotaxis protein CheA [K03407; EC 2.7.13.3]
MEBOL_000987: chemotaxis response regulator protein-glutamate methylesterase [K03412; EC 3.1.1.61, 3.5.1.44]
MEBOL_001772: chemotaxis response regulator protein-glutamate methylesterase [K03412; EC 3.1.1.61, 3.5.1.44]
MEBOL_002675: chemotaxis response regulator protein-glutamate methylesterase [K03412; EC 3.1.1.61, 3.5.1.44]
MEBOL_003726: chemotaxis response regulator protein-glutamate methylesterase [K03412; EC 3.1.1.61, 3.5.1.44]
MEBOL_005567: chemotaxis response regulator protein-glutamate methylesterase [K03412; EC 3.1.1.61, 3.5.1.44]
MEBOL_005983: chemotaxis response regulator protein-glutamate methylesterase [K03412; EC 3.1.1.61, 3.5.1.44]
MEBOL_006344: transcriptional regulator [K03412; EC 3.1.1.61, 3.5.1.44]
MEBOL_006393: chemotaxis response regulator protein-glutamate methylesterase [K03412; EC 3.1.1.61, 3.5.1.44]
MEBOL_005977: two-component system response regulator [K03413]
MEBOL_000180: protease HtrA [K04771; EC 3.4.21.107]
MEBOL_001158: HtrA protease\/chaperone protein [K04771; EC 3.4.21.107]
MEBOL_002252: peptidase S1 [K04771; EC 3.4.21.107]
MEBOL_006149: serine protease [K04771; EC 3.4.21.107]
MEBOL_002478: 5-hydroxyisourate hydrolase [K07127; EC 3.5.2.17]
MEBOL_005955: phosphate regulon sensor protein PhoR [K07636; EC 2.7.13.3]
MEBOL_001908: hypothetical protein [K07649; EC 2.7.13.3]
MEBOL_002853: two-component sensor histidine kinase [K07654; EC 2.7.13.3]
MEBOL_001762: sensor histidine kinase [K07709; EC 2.7.13.3]
MEBOL_003564: Sensor protein of zinc sigma-54-dependent two-component system [K07709; EC 2.7.13.3]
MEBOL_004591: two-component sensor histidine kinase [K07709; EC 2.7.13.3]
MEBOL_005639: two-component sensor histidine kinase [K07709; EC 2.7.13.3]
MEBOL_006177: histidine kinase [K07709; EC 2.7.13.3]
MEBOL_006179: hybrid sensor histidine kinase\/response regulator [K07709; EC 2.7.13.3]
MEBOL_006456: sensor histidine kinase [K07709; EC 2.7.13.3]
MEBOL_007824: two-component sensor histidine kinase [K07768; EC 2.7.13.3]
MEBOL_004780: histidine kinase [K08082; EC 2.7.13.3]
MEBOL_002049: hypothetical protein [K08641; EC 3.4.13.22]
MEBOL_002570: sodium ABC transporter ATPase [K09697; EC 7.2.2.4]
MEBOL_000437: cAMP-binding protein [K10914]
MEBOL_004440: histidine kinase [K11354; EC 2.7.13.3]
MEBOL_005061: Phytochrome, two-component sensor histidine kinase [K11354; EC 2.7.13.3]
MEBOL_007155: histidine kinase [K13587; EC 2.7.13.3]
MEBOL_003544: hypothetical protein [K14205; EC 2.3.2.3]
MEBOL_007038: hypothetical protein [K14205; EC 2.3.2.3]
MEBOL_007430: two-component sensor histidine kinase [K14980; EC 2.7.13.3]
MEBOL_002484: sensor histidine kinase [K15011; EC 2.7.13.3]
MEBOL_001796: sulfoxide reductase heme-binding subunit YedZ [K17247]
MEBOL_000171: hypothetical protein [K19620]
MEBOL_002014: hypothetical protein [K19620]
MEBOL_003973: two-component sensor histidine kinase [K19621; EC 2.7.13.3]
MEBOL_004675: two-component sensor histidine kinase [K19621; EC 2.7.13.3]
MEBOL_005883: two-component sensor histidine kinase [K19621; EC 2.7.13.3]
MEBOL_006090: two-component sensor histidine kinase [K19621; EC 2.7.13.3]
MEBOL_000584: lanthionine biosynthesis protein [K20483; EC 3.13.2.4]
MEBOL_005034: Lanthionine biosynthesis protein LanB [K20483; EC 3.13.2.4]
MEBOL_005035: Lanthionine biosynthesis cyclase LanC [K20484; EC 3.13.2.4]
MEBOL_006781: hypothetical protein [K20484; EC 3.13.2.4]
MEBOL_001969: sensory box histidine kinase [K20974; EC 2.7.13.3]
